MapMan bin: DNA damage response > photoreactivation > 6-4-type photolyase (UVR3)
Species: Lactuca sativa
Database: MapMan bin assignment (PLAZA 5.0)
Identifier: 14.9.1
Parent bin: DNA damage response > photoreactivation

Genes assigned to this bin (1):
- Lsat_1_v5_gn_4_104581
